Organism: Helianthus annuus
Source: SunflowerCyc enzyme list, placed on PMN pathways by enzyme name (computationally predicted pathway/genome database)

Reaction steps:
1. S-adenosyl-L-methionine + O-phosphoethanolamine => H+ + S-adenosyl-L-homocysteine + N-methylethanolamine phosphate (EC 2.1.1.103)
   enzyme: phosphoethanolamine N-methyltransferase, encoded by HanXRQChr04g0124911, HanXRQChr09g0255501, HanXRQChr13g0407341, HanXRQChr13g0421401, HanXRQChr13g0420441, HanXRQChr13g0407331, HanXRQChr12g0369541, HanXRQChr14g0431071, HanXRQChr14g0441531, HanXRQChr14g0433271, HanXRQChr06g0179691, HanXRQChr03g0091501, HanXRQChr11g0338751, HanXRQChr08g0221171
2. S-adenosyl-L-methionine + N-methylethanolamine phosphate => H+ + N-dimethylethanolamine phosphate + S-adenosyl-L-homocysteine (EC 2.1.1.103)
   no enzyme is linked to this step in the database
3. H+ + N-dimethylethanolamine phosphate + CTP => CDP-N-dimethylethanolamine + diphosphate (EC 2.7.7)
   no enzyme is linked to this step in the database
4. CDP-N-dimethylethanolamine + a 1,2-diacyl-sn-glycerol => a phosphatidyl-N-dimethylethanolamine + CMP + H+ (EC 2.7.8)
   no enzyme is linked to this step in the database
5. S-adenosyl-L-methionine + a phosphatidyl-N-dimethylethanolamine => a phosphatidylcholine + S-adenosyl-L-homocysteine + H+ (EC 2.1.1.71)
   no enzyme is linked to this step in the database

Genes (14): HanXRQChr04g0124911, HanXRQChr09g0255501, HanXRQChr13g0407341, HanXRQChr13g0421401, HanXRQChr13g0420441, HanXRQChr13g0407331, HanXRQChr12g0369541, HanXRQChr14g0431071, HanXRQChr14g0441531, HanXRQChr14g0433271, HanXRQChr06g0179691, HanXRQChr03g0091501, HanXRQChr11g0338751, HanXRQChr08g0221171

Pathway name: phosphatidylcholine biosynthesis IV

Identifier: PWY4FS-4
Pathway class: Phosphatidylcholine Biosynthesis
Evidence in the reference record: experimental
References: PMID 7998981, 16666464, 16666397

Summary (from the reference record of this pathway):
Phosphatidylcholine is one of the major constituents of membrane phospholipids (see superpathway of phospholipid biosynthesis II (plants)). The phosphatidylcholine biosynthetic pathways vary among different organisms. There are at least four alternative routes have been reported in plants. Two additional routes were reported in animals[PMID 438165] and bacteria[PMID 10858449]. 1) The Kennedy pathway (phosphatidylcholine biosynthesis I) depends on choline kinase and on the availability of choline. 2) The second pathway (phosphatidylcholine biosynthesis II) depends on three consecutive N-methylation steps that are carried out on phospho-bases, phosphoethanolamine, phospho-N-methylethanolamine, and phospho-N-dimethylethanolamine. 3) The third pathway (phosphatidylcholine biosynthesis IV) depends on an initial N-methylation with phospho-base phosphoethanolamine, and followed by two downstream N-methylations on phosphatidyl-bases, phosphatidyl-N-methylethanolamine and phosphatidyl-N-dimethylethanolamine. In plants, phosphatidyl-N-methylethanolamine is believed to be derived from CDP-methylethanolamine, whereas in animals, it is a direct methylation product from phosphatidylethanolamine[PMID 438165]. 4) The forth pathway (depicted here) depends on two N-methylations with phospho-base phosphoethanolamine and phospho-N-methylethanolamine, followed by a downstream N-methylation on phosphatidyl-base phosphatidyl-N-dimethylethanolamine. Radio tracer experiments with crude cell extracts suggested such a pathway in carrot[PMID 16666464] and in olive[PMID 7998981].
